Alpha-ribazole biosynthesis in Pandoraea communis

Class: Nucleoside biosynthesis. Proteins placed by automatic annotation (unreviewed entries).

Sub-pathway: alpha-ribazole from 5,6-dimethylbenzimidazole
Step 1 of 2: nicotinate-nucleotide--dimethylbenzimidazole phosphoribosyltransferase (EC 2.4.2.21). Genes: cobT (PCO31111_02527, A0A5E4VA84)
  5,6-dimethylbenzimidazole + nicotinate beta-D-ribonucleotide = alpha-ribazole 5'-phosphate + nicotinate + H(+) [RHEA:11196]
